Fatty acid biosynthesis in Anaerocolumna jejuensis DSM 15929

Class: Lipid metabolism. Proteins placed by automatic annotation (unreviewed entries).

Member: 3-oxoacyl-[acyl-carrier-protein] reductase (EC 1.1.1.100). Genes: SAMN02745136_01508 (A0A1M6NY59), SAMN02745136_01968 (A0A1M6QP52)
  a (3R)-hydroxyacyl-[ACP] + NADP(+) = a 3-oxoacyl-[ACP] + NADPH + H(+) [RHEA:17397]
Member: beta-ketoacyl-[acyl-carrier-protein] synthase I (EC 2.3.1.41); beta-ketoacyl-[acyl-carrier-protein] synthase II (EC 2.3.1.179). Genes: SAMN02745136_01969 (A0A1M6QPS5)
  a fatty acyl-[ACP] + malonyl-[ACP] + H(+) = a 3-oxoacyl-[ACP] + holo-[ACP] + CO2 [RHEA:22836]
  (9Z)-hexadecenoyl-[ACP] + malonyl-[ACP] + H(+) = 3-oxo-(11Z)-octadecenoyl-[ACP] + holo-[ACP] + CO2 [RHEA:55040]
Other members. Genes: acpP (SAMN02745136_00312, A0A1M6K3I3), acpP (SAMN02745136_01965, A0A1M6QNY3), SAMN02745136_01970 (A0A1M6QQ21)
